# Integrated stress response (ISR) signaling pathway - Campylobacter jejuni subsp. jejuni NCTC 11168 = ATCC 700819
KEGG pathway cje04156
Organism: Campylobacter jejuni subsp. jejuni NCTC 11168 = ATCC 700819 (Prokaryotes > Bacteria > Campylobacterota > Campylobacter)
Projected from a reference pathway through KEGG orthologs, so not all of it need apply to this organism.
Class: Cellular Processes > Cell growth and death

Genes
  dnaK (Cj0759): molecular chaperone DnaK [K04043]
  groEL (Cj1221): chaperonin GroEL [K04077; EC 5.6.1.7]
  htpG (Cj0518): molecular chaperone HtpG [K04079]
  tRNAMet (Cjp12): tRNA-Met [K14230]
  tRNAMet (Cjp23): tRNA-Met [K14230]
  tRNAMet (Cjp34): tRNA-Met [K14230]
